MapMan bin: RNA biosynthesis > RNA polymerase I-dependent transcription > CCG-interacting transcriptional regulator (CBP)
Species: Glycine max
Database: MapMan bin assignment (PLAZA 5.0)
Identifier: 15.2.4
Parent bin: RNA biosynthesis > RNA polymerase I-dependent transcription

Genes assigned to this bin (2):
- Glyma.07G208750
- LOC100305614 (uncharacterized LOC100305614)
